Tetrahydrofolylpolyglutamate biosynthesis in Lachnellula hyalina

Class: Cofactor biosynthesis. Proteins placed by automatic annotation (unreviewed entries).

Member: tetrahydrofolate synthase (EC 6.3.2.17). Genes: met-6_1 (LHYA1_G006186, A0A8H8R1B4), MET7 (LHYA1_G002150, A0A8H8R6B3), met-6_0 (LHYA1_G002161, A0A8H8R704)
  (6S)-5,6,7,8-tetrahydrofolyl-(gamma-L-Glu)(n) + L-glutamate + ATP = (6S)-5,6,7,8-tetrahydrofolyl-(gamma-L-Glu)(n+1) + ADP + phosphate + H(+) [RHEA:10580]
Member: dihydrofolate synthase (EC 6.3.2.12). Genes: fol3 (LHYA1_G000632, A0A8H8RAC2)
  7,8-dihydropteroate + L-glutamate + ATP = 7,8-dihydrofolate + ADP + phosphate + H(+) [RHEA:23584]
